protein > synthesis > ribosomal protein > eukaryotic > 60S subunit > unknown;protein > synthesis > ribosomal protein > eukaryotic
Chlamydomonas reinhardtii, MapMan bin assignment (MapMan 3, JGI v5.5)

Parent bin: protein > synthesis > ribosomal protein > eukaryotic > 60S subunit > unknown;protein > synthesis > ribosomal protein
Child terms with annotated genes: protein > synthesis > ribosomal protein > eukaryotic > 60S subunit > unknown;protein > synthesis > ribosomal protein > eukaryotic > 60S subunit (1)

protein > synthesis > ribosomal protein > eukaryotic > 60S subunit > unknown;protein > synthesis > ribosomal protein > eukaryotic > 60S subunit (1):
- CHLRE_17g738300v5 (uncharacterized protein)
